AGORA2 Alistipes onderdonkii ERR2230093: Pyrimidine synthesis
Organism: Alistipes onderdonkii ERR2230093
23 reactions and 16 genes.

- 2 ATP + L-glutamine + H2O + Bicarbonate -> 2 ADP + Carbamoyl phosphate + L-glutamate + 2 H+ + phosphate in the cytosol. Carbamoyl-Phosphate Synthase (Glutamine-Hydrolysing) (EC 6.3.5.5), encoded by ERR2230093.contigs.RAST.CDS.2838 and ERR2230093.contigs.RAST.CDS.2837.
- L-aspartate + Carbamoyl phosphate -> N-Carbamoyl-L-aspartate + H+ + phosphate in the cytosol. aspartate carbamoyltransferase (EC 2.1.3.2), encoded by ERR2230093.contigs.RAST.CDS.2845.
- (S)-dihydroorotate + H2O <-> N-Carbamoyl-L-aspartate + H+ in the cytosol. Dihydroorotase (EC 3.5.2.3), encoded by ERR2230093.contigs.RAST.CDS.2836.
- ATP + L-glutamine + H2O + UTP -> ADP + CTP + L-glutamate + 2 H+ + phosphate in the cytosol. CTP Synthase (Glutamine) (EC 6.3.4.2), encoded by ERR2230093.contigs.RAST.CDS.1021.
- (S)-dihydroorotate + Ubiquinone-8 -> Orotate + Ubiquinol-8 in the cytosol. dihydoorotic acid dehydrogenase (quinone8) (EC 1.3.5.2), encoded by (ERR2230093.contigs.RAST.CDS.2840 and ERR2230093.contigs.RAST.CDS.2839) or ERR2230093.contigs.RAST.CDS.2675.
- Orotate + 5-Phospho-alpha-D-ribose 1-diphosphate -> Orotidine 5-phosphate + Diphosphate in the cytosol. Orotidine-5-phosphate pyrophosphate phosphoribosyltransferase (EC 2.4.2.10), encoded by ERR2230093.contigs.RAST.CDS.2844.
- H+ + Orotidine 5-phosphate -> CO2 + UMP in the cytosol. Orotidine-5-Phosphate Decarboxylase (EC 4.1.1.23), encoded by ERR2230093.contigs.RAST.CDS.2841.
- (S)-dihydroorotate + Menaquinone 8 -> Menaquinol 8 + Orotate in the cytosol. dihydroorotic acid (menaquinone-8) (EC 1.3.5.2), encoded by (ERR2230093.contigs.RAST.CDS.2840 and ERR2230093.contigs.RAST.CDS.2839) or ERR2230093.contigs.RAST.CDS.2675.
- ATP + Uridine -> ADP + H+ + UMP in the cytosol. Uridine Kinase (ATP:Uridine) (EC 2.7.1.213, 2.7.1.48), encoded by ERR2230093.contigs.RAST.CDS.1201 or ERR2230093.contigs.RAST.CDS.2152.
- Cytidine + dCTP -> CMP + dCDP + H+ in the cytosol. cytidine kinase (dCTP:Cytidine) (EC 2.7.1.48), encoded by ERR2230093.contigs.RAST.CDS.1201.
- Cytidine + dUTP -> CMP + dUDP + H+ in the cytosol. cytidine kinase (dUTP:Cytidine) (EC 2.7.1.48), encoded by ERR2230093.contigs.RAST.CDS.1201.
- Cytidine + dATP -> CMP + dADP + H+ in the cytosol. cytidine kinase (dATP:Cytidine) (EC 2.7.1.48), encoded by ERR2230093.contigs.RAST.CDS.1201.
- Cytidine + dGTP -> CMP + dGDP + H+ in the cytosol. cytidine kinase (dGTP:Cytidine) (EC 2.7.1.48), encoded by ERR2230093.contigs.RAST.CDS.1201.
- Cytidine + dTTP -> CMP + dTDP + H+ in the cytosol. cytidine kinase (dTTP:Cytidine) (EC 2.7.1.48), encoded by ERR2230093.contigs.RAST.CDS.1201.
- GTP + Uridine -> GDP + H+ + UMP in the cytosol. uridine kinase (GTP:Uridine) (EC 2.7.1.48), encoded by ERR2230093.contigs.RAST.CDS.1201 or ERR2230093.contigs.RAST.CDS.2152.
- ITP(3-) + Uridine -> H+ + IDP(3-) + UMP in the cytosol. uridine kinase (ITP:Uridine) (EC 2.7.1.48), encoded by ERR2230093.contigs.RAST.CDS.1201 or ERR2230093.contigs.RAST.CDS.2152.
- Uridine + UTP -> H+ + UDP + UMP in the cytosol. uridine kinase (UTP:Uridine) (EC 2.7.1.48), encoded by ERR2230093.contigs.RAST.CDS.1201.
- dCTP + Uridine -> dCDP + H+ + UMP in the cytosol. uridine kinase (dCTP:Uridine) (EC 2.7.1.48), encoded by ERR2230093.contigs.RAST.CDS.1201.
- dUTP + Uridine -> dUDP + H+ + UMP in the cytosol. uridine kinase (dUTP:Uridine) (EC 2.7.1.48), encoded by ERR2230093.contigs.RAST.CDS.1201.
- dATP + Uridine -> dADP + H+ + UMP in the cytosol. uridine kinase (dATP:Uridine) (EC 2.7.1.48), encoded by ERR2230093.contigs.RAST.CDS.1201.
- dGTP + Uridine -> dGDP + H+ + UMP in the cytosol. uridine kinase (dGTP:Uridine) (EC 2.7.1.48), encoded by ERR2230093.contigs.RAST.CDS.1201.
- dTTP + Uridine -> dTDP + H+ + UMP in the cytosol. uridine kinase (dTTP:Uridine) (EC 2.7.1.48), encoded by ERR2230093.contigs.RAST.CDS.1201.
- alpha-D-Ribose 5-phosphate + uracil <-> H2O + Pseudouridine 5-phosphate in the cytosol. yUMP synthetase (EC 4.2.1.70), encoded by (ERR2230093.contigs.RAST.CDS.1872 and ERR2230093.contigs.RAST.CDS.1419) or (ERR2230093.contigs.RAST.CDS.564 and unknown gene and ERR2230093.contigs.RAST.CDS.498 and unknown genes.